Organism: Parastagonospora nodorum SN15. Proteins placed by automatic annotation (unreviewed entries).

Sub-pathway: sulfite from sulfate
Step 1 of 3: sulfate adenylyltransferase (EC 2.7.7.4); adenylyl-sulfate kinase (EC 2.7.1.25). Genes: MET3 (JI435_003150, A0A7U2EQ36)
  sulfate + ATP + H(+) = adenosine 5'-phosphosulfate + diphosphate [RHEA:18133]
  adenosine 5'-phosphosulfate + ATP = 3'-phosphoadenylyl sulfate + ADP + H(+) [RHEA:24152]
Step 2 of 3: adenylyl-sulfate kinase (EC 2.7.1.25). Genes: JI435_067460 (A0A7U2I2W4)
  adenosine 5'-phosphosulfate + ATP = 3'-phosphoadenylyl sulfate + ADP + H(+) [RHEA:24152]

Pathway: hydrogen sulfide biosynthesis (sulfur metabolism) in Parastagonospora nodorum SN15.
